Cholesterol metabolism in Amblyomma aureolatum

Class: Steroid metabolism. Proteins placed by automatic annotation (unreviewed entries).

Member: adrenodoxin-NADP(+) reductase (EC 1.18.1.6). Genes: A0A1E1XER3
  2 reduced [adrenodoxin] + NADP(+) + H(+) = 2 oxidized [adrenodoxin] + NADPH [RHEA:42312]
